Organism: Paenibacillus oralis. Proteins placed by automatic annotation (unreviewed entries).

Sub-pathway: D-ribose 5-phosphate from beta-D-ribopyranose
Step 2 of 2: ribokinase (EC 2.7.1.15). Genes: rbsK (EHV15_11645, A0A3P3U0S2), rbsK (EHV15_31670, A0A3P3UBT2)
  D-ribose + ATP = D-ribose 5-phosphate + ADP + H(+) [RHEA:13697]

Pathway: D-ribose degradation (carbohydrate metabolism) in Paenibacillus oralis.
